# RNA biosynthesis > RNA polymerase III-dependent transcription > TFIIIc transcription factor complex > component TFC2/YY1

Organism: Erigeron canadensis
Source: MapMan bin assignment (PLAZA 5.0)

Genes assigned to this bin (1):
- ECA233G1887

Identifier: 15.4.4.2
Parent bin: RNA biosynthesis > RNA polymerase III-dependent transcription > TFIIIc transcription factor complex
